Pathway: Nitrotoluene degradation - Oleispira antarctica
KEGG pathway oai00633
Organism: Oleispira antarctica (Prokaryotes > Bacteria > other Gammaproteobacteria > Oleispira)
Genes are placed on KEGG's reference pathway by orthology. The organism may not use every step.
Class: Metabolism > Xenobiotics biodegradation and metabolism

Reactions:
  Trinitrotoluene => 4-Hydroxylamino-2,6-dinitrotoluene. Trinitrotoluene + 2 NADPH + 2 H+ <=> 4-Hydroxylamino-2,6-dinitrotoluene + 2 NADP+ + H2O (R08014, EC 1.-.-.-). Catalysed by N-ethylmaleimide reductase: OLEAN_C07470.
  Trinitrotoluene => 4-Hydroxylamino-2,6-dinitrotoluene. Trinitrotoluene + 2 NADH + 2 H+ <=> 4-Hydroxylamino-2,6-dinitrotoluene + 2 NAD+ + H2O (R08017, EC 1.-.-.-). Catalysed by N-ethylmaleimide reductase: OLEAN_C07470.
  Trinitrotoluene => 2-Hydroxylamino-4,6-dinitrotoluene. Trinitrotoluene + 2 NADH + 2 H+ <=> 2-Hydroxylamino-4,6-dinitrotoluene + 2 NAD+ + H2O (R08042, EC 1.-.-.-). Catalysed by N-ethylmaleimide reductase: OLEAN_C07470.
